Pathway: Fructose and mannose metabolism - Actinotignum urinale
KEGG pathway auu00051
Organism: Actinotignum urinale (Prokaryotes > Bacteria > Actinomycetota > Actinotignum)
Derived from the reference map by orthology, which does not show that the pathway is active here.
Only part of this genome's gene assignments is listed here.
Class: Metabolism > Carbohydrate metabolism

GDP-Man biosynthesis, Fru-6P => GDP-Man (module M01000, partly present):
Step 1: D-Fructose 6-phosphate <=> D-Mannose 6-phosphate. D-Mannose 6-phosphate <=> D-Fructose 6-phosphate (R00772, EC 5.3.1.8). Catalysed by mannose-6-phosphate isomerase: manA (CJ184_004020); mannose-1-phosphate guanylyltransferase / mannose-6-phosphate isomerase: CJ184_005350.
Step 2: D-Mannose 6-phosphate <=> D-Mannose 1-phosphate. Reaction R01818.
Step 3: D-Mannose 1-phosphate => GDP-mannose. GTP + D-Mannose 1-phosphate <=> Diphosphate + GDP-mannose (R00885, EC 2.7.7.13). Catalysed by mannose-1-phosphate guanylyltransferase / mannose-6-phosphate isomerase: CJ184_005350.

Further reactions:
D-Fructose => D-Fructose 6-phosphate. ATP + D-Fructose <=> ADP + D-Fructose 6-phosphate (R00760, EC 2.7.1.4). Catalysed by fructokinase: CJ184_000765.
D-Fructose 6-phosphate <=> D-Fructose 1,6-bisphosphate. Diphosphate + D-Fructose 6-phosphate <=> Orthophosphate + D-Fructose 1,6-bisphosphate (R00764, EC 2.7.1.90). Catalysed by diphosphate-dependent phosphofructokinase: CJ184_000060.
D-Fructose 1,6-bisphosphate <=> D-Glyceraldehyde 3-phosphate. D-Fructose 1,6-bisphosphate <=> Glycerone phosphate + D-Glyceraldehyde 3-phosphate (R01068, EC 4.1.2.13). Catalysed by fructose-bisphosphate aldolase, class II: fbaA (CJ184_003365).
D-Glyceraldehyde 3-phosphate <=> Glycerone phosphate (R01015, EC 5.3.1.1). Catalysed by triosephosphate isomerase (TIM): tpiA (CJ184_006820).
D-Fructose 1-phosphate <=> Glycerone phosphate + D-Glyceraldehyde (R02568, EC 4.1.2.13). Catalysed by fructose-bisphosphate aldolase, class II: fbaA.
alpha-D-Glucose <=> D-Fructose (R00878, EC 5.3.1.5). Catalysed by xylose isomerase: xylA (CJ184_006230).
D-Allose 6-phosphate <=> D-Allulose 6-phosphate (R09030, EC 5.3.1.6). Catalysed by ribose 5-phosphate isomerase B: CJ184_001250.
L-Fuconate => 2-Dehydro-3-deoxy-L-fuconate. L-Fuconate <=> 2-Dehydro-3-deoxy-L-fuconate + H2O (R03688, EC 4.2.1.68). Catalysed by L-fuconate dehydratase: CJ184_005275.
alpha-L-Fucopyranose <=> beta-L-Fucopyranose (R10764, EC 5.1.3.29). Catalysed by L-fucose mutarotase: CJ184_005285.
beta-L-Fucopyranose => L-Fucono-1,5-lactone. beta-L-Fucopyranose + NADP+ <=> L-Fucono-1,5-lactone + NADPH + H+ (R13105, EC 1.1.1.435). Catalysed by L-fucose dehydrogenase: CJ184_005290.
